Vitamin B6 metabolism in Bifidobacterium breve ACS 071 V Sch8b
Subsystem of AGORA2 Bifidobacterium breve ACS 071 V Sch8b, a genome-scale metabolic model of Bifidobacterium breve ACS 071 V Sch8b, version 2.01. It holds 9 reactions and 12 genes.

1. Erythrose 4-phosphate dehydrogenase (E4PD), EC 1.2.1.72
   D-Erythrose 4-phosphate + H2O + NAD+ <-> 4-Phospho-D-erythronate + 2 H+ + NADH  (cytosol)
   Genes: 866777.3.621.peg

2. Erythronate 4-phosphate (4per) dehydrogenase (PERD), EC 1.1.1.290
   4-Phospho-D-erythronate + NAD+ <-> H+ + NADH + 2-Oxo-3-hydroxy-4-phosphobutanoate  (cytosol)
   Genes: 866777.3.524_4.peg or 866777.3.585_4.peg

3. O-Phospho-4-hydroxy-L-threonine:2-oxoglutarate aminotransferase (OHPBAT), EC 2.6.1.52
   L-glutamate + 2-Oxo-3-hydroxy-4-phosphobutanoate <-> 2-Oxoglutarate + O-Phospho-4-hydroxy-L-threonine  (cytosol)
   Genes: 866777.3.1589.peg

4. 4-Hydroxy-L-threonine synthase (4HTHRS), EC 4.2.3.1
   H2O + O-Phospho-4-hydroxy-L-threonine -> 4-Hydroxy-L-threonine + phosphate  (cytosol)
   Genes: WP_014483913.1 or HMPREF9228_RS05540

5. Pyridoxine biosynthesis glutamine amidotransferase (PLPS), EC 2.4.2.-
   Glyceraldehyde 3-phosphate + L-glutamine + D-ribulose 5-phosphate(2-) -> L-glutamate + 3 H2O + H+ + phosphate + Pyridoxal 5-phosphate  (cytosol)
   Genes: HMPREF9228_RS06520 or HMPREF9228_RS06525

6. Pyridoxamine Kinase (PYDAMK), EC 2.7.1.35
   ATP + Pyridoxamine -> ADP + H+ + Pyridoxamine 5-phosphate  (cytosol)
   Genes: HMPREF9228_RS05025 or (HMPREF9228_RS08830 or WP_014484332.1)

7. Pyridoxine Kinase (PYDXNK), EC 2.7.1.35
   ATP + Pyridoxine -> ADP + H+ + Pyridoxine 5-phosphate  (cytosol)
   Genes: HMPREF9228_RS05025 or (WP_014484332.1 or HMPREF9228_RS08830)

8. r0389i
   O2 + Pyridoxine -> Hydrogen peroxide + Pyridoxal  (cytosol)

9. Pyridoxal Kinase (PYDXK), EC 2.7.1.35
   ATP + Pyridoxal -> ADP + H+ + Pyridoxal 5-phosphate  (cytosol)
   Genes: 866777.3.1019_11.peg